Taurine and hypotaurine metabolism in Aspergillus flavus (strain ATCC 200026 / FGSC A1120 / NRRL 3357 / JCM 12722 / SRRC 167)
Subsystem of Path2Models BMID000000140753, a genome-scale metabolic model of Aspergillus flavus (strain ATCC 200026 / FGSC A1120 / NRRL 3357 / JCM 12722 / SRRC 167). It holds 7 reactions and 13 genes.
The model assigns no subsystems; reactions are grouped by the KEGG pathway of their KEGG reaction, so a group may be only a fragment of its pathway. Arrows are two-way because the pipeline did not curate directions.

1. L-glutamate:NAD+ oxidoreductase (deaminating) (MNXR32818_i), EC 1.4.1.2, 1.4.1.3, 1.4.1.4
   H2O + NAD(+) + L-glutamate ⇌ H(+) + NADH(2-) + NH4(+) + 2-oxoglutarate  (intracellular)
   Genes: AFLA_130150 or AFLA_113320 or AFLA_022340

2. L-Alanine:NAD+ oxidoreductase (deaminating) (MNXR621_i), EC 1.4.1.1
   H2O + L-alanine zwitterion + NAD(+) ⇌ H(+) + NADH(2-) + NH4(+) + pyruvate  (intracellular)
   Genes: AFLA_021700 or AFLA_036440

3. L-Cysteine:oxygen oxidoreductase (MNXR1352_i), EC 1.13.11.20
   H(+) + 3-sulfino-L-alanine ⇌ dioxygen + L-cysteine zwitterion  (intracellular)
   Genes: AFLA_097690

4. 3-Sulfo-L-alanine carboxy-lyase (taurine-forming) (MNXR3211_i), EC 4.1.1.-, 4.1.1.15, 4.1.1.29
   H(+) + L-cysteate(1-) ⇌ CO(2) + taurine  (intracellular)
   Genes: AFLA_008890 or AFLA_031510 or AFLA_077920

5. 3-Sulfino-L-alanine carboxy-lyase (MNXR215_i), EC 4.1.1.15, 4.1.1.29
   H(+) + 3-sulfino-L-alanine ⇌ CO(2) + hypotaurine zwitterion  (intracellular)
   Genes: AFLA_008890 or AFLA_031510 or AFLA_077920

6. (5-L-glutamyl)-peptide:taurine 5-glutamyltransferase (MNXR59275_i), EC 2.3.2.2
   taurine + (5-L-Glutamyl)-peptide ⇌ a peptide + 5-Glutamyl-taurine  (intracellular)
   Genes: AFLA_052470 or AFLA_074100 or AFLA_095030

7. ATP:acetate phosphotransferase (MNXR390_i), EC 2.7.2.1, 2.7.2.15
   acetyl phosphate(2-) + ADP ⇌ acetate + ATP  (intracellular)
   Genes: AFLA_031910

Genes: AFLA_130150, AFLA_113320, AFLA_022340, AFLA_097690, AFLA_008890, AFLA_031510, AFLA_077920, AFLA_052470, AFLA_074100, AFLA_095030, AFLA_031910, AFLA_021700, AFLA_036440